Fatty Acid Degradation in Streptomyces kebangsaanensis SUK12
Subsystem of EMBL GEMs Streptomyces kebangsaanensis SUK12, a genome-scale metabolic model of Streptomyces kebangsaanensis SUK12. It holds 3 reactions and 6 genes.
The model file names no subsystems; reactions are grouped by the subsystem or pathway that their identifiers have in BiGG, VMH, KEGG or MetaCyc, so a group may be only a fragment of its pathway.

1. Acyl-CoA dehydrogenase (butanoyl-CoA), EC 1.3.99.2
   Crotonoyl-CoA + H+ + Nicotinamide adenine dinucleotide - reduced → Butanoyl-CoA + Nicotinamide adenine dinucleotide  (cytosol)
   Genes: WP_073949018.1 or WP_073949606.1 or WP_073952869.1

2. Acyl-CoA dehydrogenase (hexanoyl-CoA), EC 1.3.1.44
   H+ + Trans-Hex-2-enoyl-CoA + Nicotinamide adenine dinucleotide - reduced → Hexanoyl-CoA (n-C6:0CoA) + Nicotinamide adenine dinucleotide  (cytosol)
   Genes: WP_073949018.1 or WP_073949606.1

3. Fatty acid  CoA ligase  tetradecanoate
   ATP + Coenzyme A + Tetradecanoate (n-C14:0) → AMP + Diphosphate + Tetradecanoyl-CoA (n-C14:0CoA)  (cytosol)
   Genes: WP_073951289.1 or WP_079188964.1 or WP_079189164.1

Genes: WP_073949018.1, WP_073949606.1, WP_073952869.1, WP_073951289.1, WP_079188964.1, WP_079189164.1